Integrin signaling - Magallana gigas (Pacific oyster)
KEGG pathway crg04518
Organism: Magallana gigas (Pacific oyster) (Eukaryotes > Animals > other Protostomes > Mollusks)
Genes are placed on KEGG's reference pathway by orthology. The organism may not use every step.

## Interactions and regulation (reference wiring, genes placed by orthology)
* 105339670 [LAMA1_2] group (105339670 [LAMA1_2], 105335256 [LAMA3_5], 105348811 [LAMB2], 105322305 [LAMC1]) activates 105322492 [ITGB1]/105322493 [ITGB1].
* 105329214 [COL4A] group (105329214 [COL4A], 105319419 [COL6A], 105319624 [COL6A], 105329078 [COL6A], 105341028 [COL6A], 105326709 [COL9A]) activates 105322492 [ITGB1]/105322493 [ITGB1].
* 105339670 [LAMA1_2] group activates 105322492 [ITGB1]/105322493 [ITGB1].
* 105329214 [COL4A] group activates 105322492 [ITGB1]/105322493 [ITGB1].
* 105339670 [LAMA1_2] group activates 105322492 [ITGB1]/105322493 [ITGB1].
* 117682840 [RELN] activates 105322492 [ITGB1]/105322493 [ITGB1].
* 105335537 [THBS2S] activates 105322492 [ITGB1]/105322493 [ITGB1].
* 105339670 [LAMA1_2] group activates the complex of 105322492 [ITGB1]/105322493 [ITGB1] + 105332712 [ITGA6].
* 105343466 [TN] activates the complex of 105320656 [ITGA9] + 105322492 [ITGB1]/105322493 [ITGB1].
* 105343466 [TN] activates the complex of 105345532 [ITGA8] + 105322492 [ITGB1]/105322493 [ITGB1].
* 105335537 [THBS2S] activates 105322492 [ITGB1]/105322493 [ITGB1].
* 105329214 [COL4A] group activates 105322492 [ITGB1]/105322493 [ITGB1].
* 105329214 [COL4A] group activates 105322492 [ITGB1]/105322493 [ITGB1].
* 105339670 [LAMA1_2] group activates 105322492 [ITGB1]/105322493 [ITGB1].
* 105339670 [LAMA1_2] group activates 105332712 [ITGA6].
* 105335537 [THBS2S] activates the complex of 105322492 [ITGB1]/105322493 [ITGB1] + 105319766 [ITGA4] group (105319766 [ITGA4], 105328979 [ITGA4], 105331519 [ITGA4], 105342976 [ITGA4], 105344159 [ITGA4]).
* The complex of 105332572 [FREM1_2] + 105329796 [FRAS1] activates the complex of 105345532 [ITGA8] + 105322492 [ITGB1]/105322493 [ITGB1].
* 105335537 [THBS2S] activates the complex of 105348912 [ITGA2B] + 105328932 [ITGB3] group (105328932 [ITGB3], 105332751 [ITGB3], 105342575 [ITGB3], 105342576 [ITGB3], 105346726 [ITGB3], 117683865 [ITGB3], 117684088 [ITGB3], 117684089 [ITGB3]).
* 105335537 [THBS2S] activates 105328932 [ITGB3] group.
* 105319419 [COL6A] group (105329214 [COL4A], 105319419 [COL6A], 105319624 [COL6A], 105329078 [COL6A], 105341028 [COL6A], 105326709 [COL9A], 105335537 [THBS2S], 105332572 [FREM1_2], 105339670 [LAMA1_2], 105343466 [TN], 105335256 [LAMA3_5], 105348811 [LAMB2], 105322305 [LAMC1], 117682840 [RELN], 105329796 [FRAS1]) activates the complex of 105322492 [ITGB1] group (105322492 [ITGB1], 105322493 [ITGB1], 105328932 [ITGB3], 105332751 [ITGB3], 105342575 [ITGB3], 105342576 [ITGB3], 105346726 [ITGB3], 117683865 [ITGB3], 117684088 [ITGB3], 117684089 [ITGB3], 105334283 [ITGB5], 105334284 [ITGB5], 117683864 [ITGB5], 117684087 [ITGB5]) + 105332712 [ITGA6] group (105332712 [ITGA6], 105348912 [ITGA2B], 105319766 [ITGA4], 105328979 [ITGA4], 105331519 [ITGA4], 105342976 [ITGA4], 105344159 [ITGA4], 105320656 [ITGA9], 105345532 [ITGA8]).
* The complex of 105322492 [ITGB1] group + 105332712 [ITGA6] group activates 105325934 [FLNA] group (105325934 [FLNA], 105327611 [FLNA], 105348068 [FLNA], 109619691 [FLNA]), 105331973 [TLN]/105339947 [TLN]/117687305 [TLN], 105327367 [VCL], 105346995 [PXN], 105326760 [ACTN1_4], 105348091 [FERMT2], the complex of 105328090 [LIMS1_2] + 105340380 [ILK], 105318395 [PTK2] and 105329816 [SRC].
* 105346995 [PXN] activates 105326698 [ACTB_G1] group (105326698 [ACTB_G1], 105326705 [ACTB_G1], 105328443 [ACTB_G1], 105328556 [ACTB_G1], 105331444 [ACTB_G1], 105332192 [ACTB_G1], 105332193 [ACTB_G1], 105332777 [ACTB_G1], 105332779 [ACTB_G1], 105335284 [ACTB_G1], 105335713 [ACTB_G1], 105340468 [ACTB_G1], 105340469 [ACTB_G1], 105340471 [ACTB_G1], 105341705 [ACTB_G1], 117680327 [ACTB_G1], 117680516 [ACTB_G1], 117684888 [ACTB_G1], 117690321 [ACTB_G1], 117692766 [ACTB_G1], 136270138 [ACTB_G1], 136275819 [ACTB_G1]).
* 105327367 [VCL] activates 105326698 [ACTB_G1] group.
* 105331973 [TLN]/105339947 [TLN]/117687305 [TLN] activates 105326698 [ACTB_G1] group.
* 105325934 [FLNA] group activates 105326698 [ACTB_G1] group.
* The complex of 105328090 [LIMS1_2] + 105340380 [ILK] activates 105326698 [ACTB_G1] group.
* 105326760 [ACTN1_4] activates 105326698 [ACTB_G1] group.
* 105329816 [SRC] activates 105321629 [PIK3R1_2_3]/105320169 [PIK3CA_B_D]/105346575 [PIK3CA_B_D].
* 105321629 [PIK3R1_2_3]/105320169 [PIK3CA_B_D]/105346575 [PIK3CA_B_D] indirectly activates 105336892 [AKT]/117689388 [AKT].
* 105336892 [AKT]/117689388 [AKT] activates 105331599 [MTOR] by phosphorylation.
* 105318395 [PTK2] activates 105321629 [PIK3R1_2_3]/105320169 [PIK3CA_B_D]/105346575 [PIK3CA_B_D].
* 105340380 [ILK] inhibits 105346012 [GSK3B] by phosphorylation.
* 105340380 [ILK] activates 105336892 [AKT]/117689388 [AKT] by phosphorylation.
* 105346012 [GSK3B] inhibits 105320742 [CTNNB1] by phosphorylation.
* 105317564 [RAC1] group (105317564 [RAC1], 105317565 [RAC1], 105321031 [RAC1], 105322710 [RAC1], 105328475 [RAC1], 105328476 [RAC1], 105328483 [RAC1], 105333108 [RAC1], 105344224 [RAC1], 117684397 [RAC1], 117689129 [RAC1], 117689131 [RAC1]) indirectly activates 105326698 [ACTB_G1] group.
* 105320900 [CDC42] group (105320900 [CDC42], 105325966 [CDC42], 105328477 [CDC42], 105328564 [CDC42], 105333107 [CDC42], 105337849 [CDC42], 105341297 [CDC42]) indirectly activates 105326698 [ACTB_G1] group.

## Genes
* 105320169: phosphatidylinositol 4,5-bisphosphate 3-kinase catalytic subunit delta isoform [K00922; EC 2.7.1.153]
* 105346575: phosphatidylinositol 4,5-bisphosphate 3-kinase catalytic subunit alpha isoform-like isoform X1 [K00922; EC 2.7.1.153]
* 105320742: catenin beta 1 [K02105]
* 105321629: phosphatidylinositol 3-kinase regulatory subunit alpha isoform X1 [K02649]
* 105346012: glycogen synthase kinase-3 beta [K03083; EC 2.7.11.26]
* Egfr (105330118): epidermal growth factor receptor precursor [K04361; EC 2.7.10.1]
* 105330801: LOW QUALITY PROTEIN: epidermal growth factor receptor [K04361; EC 2.7.10.1]
* 105317564: rho-related protein racD [K04392]
* 105317565: rho-related protein racD [K04392]
* 105321031: ras-related C3 botulinum toxin substrate 1 [K04392]
* 105322710: rac-like GTP-binding protein ARAC7 [K04392]
* 105328475: cdc42 homolog [K04392]
* 105328476: rac-like GTP-binding protein 2 [K04392]
* 105328483: cdc42 homolog [K04392]
* 105333108: cdc42 homolog [K04392]
* 105344224: ras-related C3 botulinum toxin substrate 2 isoform X2 [K04392]
* 117684397: ras-related C3 botulinum toxin substrate 1-like [K04392]
* 117689129: rho-related protein racD-like [K04392]
* 117689131: rho-related protein racD-like [K04392]
* 105320900: cell division control protein 42 homolog [K04393]
* 105325966: cdc42 homolog [K04393]
* 105328477: cdc42 homolog [K04393]
* 105328564: cdc42 homolog [K04393]
* 105333107: cell division control protein 42 homolog [K04393]
* 105337849: cell division control protein 42 [K04393]
* 105341297: cdc42 homolog [K04393]
* 105325934: filamin-A isoform X1 [K04437]
* 105327611: filamin-A [K04437]
* 105348068: filamin-A isoform X1 [K04437]
* 109619691: filamin-A isoform X1 [K04437]
* 105336892: serine/threonine-protein kinase akt-2 [K04456; EC 2.7.11.1]
* 117689388: RAC-alpha serine/threonine-protein kinase-like isoform X1 [K04456; EC 2.7.11.1]
* 105335537: cartilage oligomeric matrix protein [K04659]
* 105348465: vascular endothelial growth factor receptor 1 isoform X1 [K05096; EC 2.7.10.1]
* 105317736: hepatocyte growth factor receptor isoform X2 [K05099; EC 2.7.10.1]
* 105317737: hepatocyte growth factor receptor [K05099; EC 2.7.10.1]
* 105342559: hepatocyte growth factor receptor [K05099; EC 2.7.10.1]
* 105322305: laminin, gamma 1 [K05635]
* 105339670: laminin, alpha 1/2 [K05637]
* 105326698: actin-like [K05692]
* 105326705: actin, cytoplasmic [K05692]
* 105328443: actin-1 [K05692]
* 105328556: actin-1 [K05692]
* 105331444: actin [K05692]
* 105332192: actin-5 [K05692]
* 105332193: actin, cytoplasmic [K05692]
* 105332777: actin-5 [K05692]
* 105332779: actin-3 [K05692]
* 105335284: actin-like [K05692]
* 105335713: actin, adductor muscle [K05692]
* 105340468: actin-2 [K05692]
* 105340469: actin [K05692]
* 105340471: LOW QUALITY PROTEIN: actin [K05692]
* 105341705: actin-like [K05692]
* 117680327: actin-85C-like isoform X1 [K05692]
* 117680516: actin-like [K05692]
* 117684888: actin-3-like [K05692]
* 117690321: actin-3-like [K05692]
* 117692766: actin-6-like [K05692]
* 136270138: actin-like [K05692]
* 136275819: actin-1-like [K05692]
* 105326760: alpha-actinin [K05699]
* 105327367: vinculin isoform X1 [K05700]
* 105329816: tyrosine-protein kinase SRK2 [K05704; EC 2.7.10.2]
* 105322492: integrin beta-1-B-like precursor [K05719]
* 105322493: integrin beta-1-B-like isoform X1 [K05719]
* 105318395: focal adhesion kinase 1 isoform X1 [K05725; EC 2.7.10.2]
* 105346995: paxillin [K05760]
* 105329214: collagen alpha-2(IV) chain [K06237]
* 105319419: collagen alpha-1(IX) chain [K06238]
* 105319624: uncharacterized protein LOC105319624 isoform X1 [K06238]
* 105329078: von Willebrand factor isoform X1 [K06238]
* 105341028: uncharacterized protein isoform X1 [K06238]
* 105335256: laminin, alpha 3/5 [K06240]
* 105348811: laminin, beta 2 [K06243]
* 117682840: reelin [K06249; EC 3.4.21.-]
* 105343466: tenascin [K06252]
* 105331973: talin-1 [K06271]
* 105339947: talin-1 isoform X1 [K06271]
* 117687305: talin-1-like isoform X1 [K06271]
* 105340380: integrin-linked protein kinase isoform X1 [K06272; EC 2.7.11.1]
* 105348912: integrin alpha-8 [K06476]
* 105319766: integrin alpha-4 [K06483]
* 105328979: integrin alpha-4 isoform X2 [K06483]
* 105331519: integrin alpha-9 [K06483]
* 105342976: integrin alpha-4 [K06483]
* 105344159: integrin alpha-9 isoform X1 [K06483]
* 105332712: integrin alpha-6 isoform X1 [K06485]
* 105328932: integrin beta-3 [K06493]
* 105332751: integrin beta pat-3 isoform X1 [K06493]
* 105342575: integrin beta-3-like isoform X1 [K06493]
* 105342576: integrin beta-3-like isoform X1 [K06493]
* 105346726: integrin beta-6 [K06493]
* 117683865: integrin beta-3-like [K06493]
* 117684088: integrin beta-3-like [K06493]
* 117684089: integrin beta-1-like [K06493]
* 105345532: integrin alpha 8 [K06584]
* 105320656: integrin alpha 9 [K06585]
* 105334283: integrin beta-3 isoform X1 [K06588]
* 105334284: integrin beta-3 [K06588]
* 117683864: integrin beta-6-like isoform X1 [K06588]
* 117684087: integrin beta pat-3-like [K06588]
* 105331599: serine/threonine-protein kinase mTOR isoform X1 [K07203; EC 2.7.11.1]
* 105326709: collagen type IX alpha [K08131]
* 105348091: kindlin 2 [K17083]
* 105328090: LIM and senescent cell antigen-like-containing domain protein 1/2 [K23354]
* 105329796: extracelluar matrix protein FRAS1 [K23379]
* 105332572: FRAS1-related extracelluar matrix protein 1/2 [K23380]
